1931275.8 (emmamglass/ProbioticsAndWomensHealth): Tyrosine metabolism
Organism: Neisseria dumasiana
4 reactions and 5 genes.
The model file names no subsystems; reactions are grouped by the subsystem or pathway that their identifiers have in BiGG, VMH, KEGG or MetaCyc, so a group may be only a fragment of its pathway.
The model names genes by KEGG entries, such as std:SPPN_10495. These are probably homologs, not this organism's own genes.

1. 3,4-Dihydroxyphenylglycolaldehyde Reductase, EC 1.1.1.1
   3,4-Dihydroxymandelaldehyde + NADH + H+ <-> 3,4-Dihydroxyphenylethyleneglycol + NAD  (cytosol)
   Genes: std:SPPN_10495 or nwe:SAMEA3174300_1246 or nsi:A6J88_04440

2. 3-Fumarylpyruvate Fumarylhydrolase, EC 3.7.1.-, 3.7.1.20, 3.7.1.5
   3-Fumarylpyruvate + H2O -> Pyruvate + H+ + Fumarate  (cytosol)
   Genes: aqs:DKK66_14285

3. 3-Hydroxyphenylacetate,NADH:oxygen oxidoreductase (3-hydroxylating), EC 1.14.13.3, 1.14.14.9
   3-Hydroxyphenylacetate + NADH + O2 + H+ -> Homoprotocatechuate + H2O + NAD  (cytosol)
   Genes: nzo:SAMEA4504057_0425

4. 4-hydroxyphenylacetate,NADH:oxygen oxidoreductase (3-hydroxylating), EC 1.14.13.3, 1.14.14.9
   4-Hydroxyphenylacetate + NADH + O2 + H+ -> Homoprotocatechuate + H2O + NAD  (cytosol)
   Genes: nzo:SAMEA4504057_0425